Guanine degradation in Albugo candida

Class: Purine metabolism. Proteins placed by automatic annotation (unreviewed entries).

Sub-pathway: xanthine from guanine
Step 1 of 1: guanine deaminase (EC 3.5.4.3). Genes: BN9_021440 (A0A024G3M5)
  guanine + H2O + H(+) = xanthine + NH4(+) [RHEA:14665]
